Organism: Streptomyces nodosus. Proteins placed by automatic annotation (unreviewed entries).

Sub-pathway: alpha-ribazole from 5,6-dimethylbenzimidazole
Step 1 of 2: nicotinate-nucleotide--dimethylbenzimidazole phosphoribosyltransferase (EC 2.4.2.21). Genes: cobT (SNOD_10135, A0A0B5DK30)
  5,6-dimethylbenzimidazole + nicotinate beta-D-ribonucleotide = alpha-ribazole 5'-phosphate + nicotinate + H(+) [RHEA:11196]

Pathway: alpha-ribazole biosynthesis (nucleoside biosynthesis) in Streptomyces nodosus.
